XMP biosynthesis via de novo pathway in Guyparkeria halophila

Class: Purine metabolism. Proteins placed by automatic annotation (unreviewed entries).

Sub-pathway: XMP from IMP
Step 1 of 1: IMP dehydrogenase (EC 1.1.1.205). Genes: guaB (GM160_05155, A0A6I6D322)
  IMP + NAD(+) + H2O = XMP + NADH + H(+) [RHEA:11708]
